Vitamin B6 metabolism - Aggregatibacter sp. oral taxon 513
KEGG pathway agj00750
Organism: Aggregatibacter sp. oral taxon 513 (Prokaryotes > Bacteria > other Gammaproteobacteria > Aggregatibacter)
Projected from a reference pathway through KEGG orthologs, so not all of it need apply to this organism.
Class: Metabolism > Metabolism of cofactors and vitamins

Reactions:
- 2-Oxo-3-hydroxy-4-phosphobutanoate <=> O-Phospho-4-hydroxy-L-threonine. O-Phospho-4-hydroxy-L-threonine + 2-Oxoglutarate <=> 2-Oxo-3-hydroxy-4-phosphobutanoate + L-Glutamate (R05085, EC 2.6.1.52). Catalysed by phosphoserine aminotransferase: serC (J5A60_06315).
- O-Phospho-4-hydroxy-L-threonine => 4-Hydroxy-L-threonine. O-Phospho-4-hydroxy-L-threonine + H2O <=> 4-Hydroxy-L-threonine + Orthophosphate (R05086, EC 4.2.3.1). Catalysed by threonine synthase: thrC (J5A60_02170).
- Pyridoxal => Pyridoxal phosphate. ATP + Pyridoxal <=> ADP + Pyridoxal phosphate (R00174, EC 2.7.1.35). Catalysed by pyridoxine kinase: pdxY (J5A60_05775).
- Pyridoxine => Pyridoxine phosphate. ATP + Pyridoxine <=> ADP + Pyridoxine phosphate (R01909, EC 2.7.1.35). Catalysed by pyridoxine kinase: pdxY.
- Pyridoxamine => Pyridoxamine phosphate. ATP + Pyridoxamine <=> ADP + Pyridoxamine phosphate (R02493, EC 2.7.1.35). Catalysed by pyridoxine kinase: pdxY.
